Pathway: Nitrotoluene degradation - Pseudothermotoga hypogea
KEGG pathway phy00633
Organism: Pseudothermotoga hypogea (Prokaryotes > Bacteria > Thermotogota > Pseudothermotoga)
Derived from the reference map by orthology, which does not show that the pathway is active here.
Only part of this genome's gene assignments is listed here.
Class: Metabolism > Xenobiotics biodegradation and metabolism

Reactions:
* 2,4-Diamino-6-nitrotoluene <=> 2,4-Diamino-6-hydroxylaminotoluene (R08034, EC 1.2.7.1). Catalysed by pyruvate ferredoxin oxidoreductase alpha subunit: porA (AJ81_03020); pyruvate ferredoxin oxidoreductase beta subunit: AJ81_03015; pyruvate ferredoxin oxidoreductase delta subunit: AJ81_03025; pyruvate ferredoxin oxidoreductase gamma subunit: AJ81_03030.
